CTP biosynthesis via de novo pathway in Polymorphospora rubra

Class: Pyrimidine metabolism. Proteins placed by automatic annotation (unreviewed entries).

Sub-pathway: UDP from UMP (UMPK route)
Step 1 of 1: UMP kinase (EC 2.7.4.22). Genes: pyrH (Prubr_40060, A0A810N6B4)
  UMP + ATP = UDP + ADP [RHEA:24400]

Sub-pathway: CTP from UDP
Step 2 of 2: CTP synthase (glutamine hydrolyzing) (EC 6.3.4.2). Genes: pyrG (Prubr_49760, A0A810N999)
  UTP + L-glutamine + ATP + H2O = CTP + L-glutamate + ADP + phosphate + 2 H(+) [RHEA:26426]
  UTP + NH4(+) + ATP = CTP + ADP + phosphate + 2 H(+) [RHEA:16597]
  L-glutamine + H2O = L-glutamate + NH4(+) [RHEA:15889]
